Pathway: Lipoic acid metabolism - Leishmania braziliensis
KEGG pathway lbz00785
Organism: Leishmania braziliensis (Eukaryotes > Protists > Euglenozoa > Kinetoplasts)
The steps and any description are KEGG's general ones. This genome's genes are matched to them by orthology.
Class: Metabolism > Metabolism of cofactors and vitamins

## Lipoic acid biosynthesis, plants and bacteria, octanoyl-ACP => dihydrolipoyl-E2/H (module M00881, complete in this genome)
(1) Octanoyl-[acp] => [Lipoyl-carrier protein E2]-N6-octanoyl-L-lysine. Octanoyl-[acp] + Lipoyl-carrier protein E2 <=> [Lipoyl-carrier protein E2]-N6-octanoyl-L-lysine + Acyl-carrier protein (R12427, EC 2.3.1.181). Catalysed by lipoyl(octanoyl) transferase: LBRM_35_3300.
(2) [Lipoyl-carrier protein E2]-N6-octanoyl-L-lysine => Enzyme N6-(dihydrolipoyl)lysine. [Lipoyl-carrier protein E2]-N6-octanoyl-L-lysine + [Fe-S] cluster scaffold protein carrying a [4Fe-4S]2+ cluster + 2 S-Adenosyl-L-methionine + 2 Reduced [2Fe-2S] ferredoxin + 8 H+ <=> Enzyme N6-(dihydrolipoyl)lysine + [Fe-S] cluster scaffold protein + 2 Hydrogen sulfide + 4 Fe2+ + 2 L-Methionine + 2 5'-Deoxyadenosine + 2 Oxidized [2Fe-2S] ferredoxin (R12423, EC 2.8.1.8). Catalysed by lipoyl synthase: LBRM_19_0670.
(3) From the substrate of step 1: Octanoyl-[acp] => [Glycine cleavage system H]-N6-octanoyl-L-lysine. Octanoyl-[acp] + Glycine cleavage system H <=> [Glycine cleavage system H]-N6-octanoyl-L-lysine + Acyl-carrier protein (R12428, EC 2.3.1.181). Catalysed by lipoyl(octanoyl) transferase: LBRM_35_3300.
(4) [Glycine cleavage system H]-N6-octanoyl-L-lysine => Dihydrolipoylprotein. [Glycine cleavage system H]-N6-octanoyl-L-lysine + [Fe-S] cluster scaffold protein carrying a [4Fe-4S]2+ cluster + 2 S-Adenosyl-L-methionine + 2 Reduced [2Fe-2S] ferredoxin + 8 H+ <=> Dihydrolipoylprotein + [Fe-S] cluster scaffold protein + 2 Hydrogen sulfide + 4 Fe2+ + 2 L-Methionine + 2 5'-Deoxyadenosine + 2 Oxidized [2Fe-2S] ferredoxin (R12424, EC 2.8.1.8). Catalysed by lipoyl synthase: LBRM_19_0670.

## Glycine cleavage system (module M00621, complete in this genome)
(1) Glycine + Lipoylprotein <=> [Protein]-S8-aminomethyldihydrolipoyllysine + CO2 (R03425, EC 1.4.4.2). Catalysed by glycine cleavage system P protein (glycine dehydrogenase): LBRM_26_0050.
(2) [Protein]-S8-aminomethyldihydrolipoyllysine + Tetrahydrofolate <=> Dihydrolipoylprotein + 5,10-Methylenetetrahydrofolate + Ammonia (R04125, EC 2.1.2.10). Catalysed by glycine cleavage system T protein (aminomethyltransferase): LBRM_35_4040.
(3) Dihydrolipoylprotein <=> Lipoylprotein. Dihydrolipoylprotein + NAD+ <=> Lipoylprotein + NADH + H+ (R03815, EC 1.8.1.4). Catalysed by dihydrolipoyl dehydrogenase: LBRM_31_0230, LBRM_31_2980, LBRM_31_2990, LBRM_32_3600.
(4) From the substrate of step 2: Glycine + Tetrahydrofolate => Ammonia + 5,10-Methylenetetrahydrofolate. Glycine + Tetrahydrofolate + NAD+ <=> 5,10-Methylenetetrahydrofolate + Ammonia + CO2 + NADH + H+ (R01221, EC 1.4.1.27). Catalysed by glycine cleavage system P protein (glycine dehydrogenase): LBRM_26_0050; dihydrolipoyl dehydrogenase: LBRM_31_0230, LBRM_31_2980, LBRM_31_2990, LBRM_32_3600; glycine cleavage system T protein (aminomethyltransferase): LBRM_35_4040; glycine cleavage system H protein: LBRM_34_4690.

## Further reactions
- Pyruvate + Thiamin diphosphate => 2-(alpha-Hydroxyethyl)thiamine diphosphate. Pyruvate + Thiamin diphosphate <=> 2-(alpha-Hydroxyethyl)thiamine diphosphate + CO2 (R00014, EC 1.2.4.1). Catalysed by pyruvate dehydrogenase E1 component subunit alpha: LBRM_18_1410.
- 2-(alpha-Hydroxyethyl)thiamine diphosphate + Enzyme N6-(lipoyl)lysine <=> [Dihydrolipoyllysine-residue acetyltransferase] S-acetyldihydrolipoyllysine + Thiamin diphosphate (R03270, EC 1.2.4.1). Catalysed by pyruvate dehydrogenase E1 component subunit alpha: LBRM_18_1410.
- [Dihydrolipoyllysine-residue acetyltransferase] S-acetyldihydrolipoyllysine => Acetyl-CoA + Enzyme N6-(dihydrolipoyl)lysine. Acetyl-CoA + Enzyme N6-(dihydrolipoyl)lysine <=> CoA + [Dihydrolipoyllysine-residue acetyltransferase] S-acetyldihydrolipoyllysine (R02569, EC 2.3.1.12). Catalysed by pyruvate dehydrogenase E2 component (dihydrolipoyllysine-residue acetyltransferase): LBRM_21_0610, LBRM_35_2870.
- Enzyme N6-(dihydrolipoyl)lysine <=> Enzyme N6-(lipoyl)lysine. Enzyme N6-(dihydrolipoyl)lysine + NAD+ <=> Enzyme N6-(lipoyl)lysine + NADH + H+ (R07618, EC 1.8.1.4). Catalysed by dihydrolipoyl dehydrogenase: LBRM_31_0230, LBRM_31_2980, LBRM_31_2990, LBRM_32_3600.
- Links Enzyme N6-(dihydrolipoyl)lysine + 2-Methylpropanoyl-CoA and [Dihydrolipoyllysine-residue (2-methylpropanoyl)transferase] S-(2-methylpropanoyl)dihydrolipoyllysine. 2-Methylpropanoyl-CoA + Enzyme N6-(dihydrolipoyl)lysine <=> CoA + [Dihydrolipoyllysine-residue (2-methylpropanoyl)transferase] S-(2-methylpropanoyl)dihydrolipoyllysine (R02662, EC 2.3.1.168). Catalysed by 2-oxoisovalerate dehydrogenase E2 component (dihydrolipoyl transacylase): LBRM_05_0180.
- Links Enzyme N6-(dihydrolipoyl)lysine + (S)-2-Methylbutanoyl-CoA and [Dihydrolipoyllysine-residue (2-methylpropanoyl)transferase] S-(2-methylbutanoyl)dihydrolipoyllysine. (S)-2-Methylbutanoyl-CoA + Enzyme N6-(dihydrolipoyl)lysine <=> CoA + [Dihydrolipoyllysine-residue (2-methylpropanoyl)transferase] S-(2-methylbutanoyl)dihydrolipoyllysine (R03174, EC 2.3.1.168). Catalysed by 2-oxoisovalerate dehydrogenase E2 component (dihydrolipoyl transacylase): LBRM_05_0180.
- Links Enzyme N6-(dihydrolipoyl)lysine + 3-Methylbutanoyl-CoA and [Dihydrolipoyllysine-residue (2-methylpropanoyl)transferase] S-(3-methylbutanoyl)dihydrolipoyllysine. 3-Methylbutanoyl-CoA + Enzyme N6-(dihydrolipoyl)lysine <=> CoA + [Dihydrolipoyllysine-residue (2-methylpropanoyl)transferase] S-(3-methylbutanoyl)dihydrolipoyllysine (R04097, EC 2.3.1.168). Catalysed by 2-oxoisovalerate dehydrogenase E2 component (dihydrolipoyl transacylase): LBRM_05_0180.
- 2-Oxoglutarate + Thiamin diphosphate => 3-Carboxy-1-hydroxypropyl-ThPP. 2-Oxoglutarate + Thiamin diphosphate <=> 3-Carboxy-1-hydroxypropyl-ThPP + CO2 (R00621, EC 1.2.4.2). Catalysed by 2-oxoglutarate dehydrogenase E1 component: LBRM_27_0960, LBRM_35_3700.
- 3-Carboxy-1-hydroxypropyl-ThPP + Enzyme N6-(lipoyl)lysine <=> [Dihydrolipoyllysine-residue succinyltransferase] S-succinyldihydrolipoyllysine + Thiamin diphosphate (R03316, EC 1.2.4.2). Catalysed by 2-oxoglutarate dehydrogenase E1 component: LBRM_27_0960, LBRM_35_3700.
- Links Thiamin diphosphate + 3-Methyl-2-oxobutanoic acid and 2-Methyl-1-hydroxypropyl-ThPP. 3-Methyl-2-oxobutanoic acid + Thiamin diphosphate <=> 2-Methyl-1-hydroxypropyl-ThPP + CO2 (R07599, EC 1.2.4.4). Catalysed by 2-oxoisovalerate dehydrogenase E1 component subunit alpha: LBRM_21_1810; 2-oxoisovalerate dehydrogenase E1 component subunit beta: LBRM_34_0090.
- Links 2-Methyl-1-hydroxypropyl-ThPP + Enzyme N6-(lipoyl)lysine and Thiamin diphosphate + [Dihydrolipoyllysine-residue (2-methylpropanoyl)transferase] S-(2-methylpropanoyl)dihydrolipoyllysine. 2-Methyl-1-hydroxypropyl-ThPP + Enzyme N6-(lipoyl)lysine <=> [Dihydrolipoyllysine-residue (2-methylpropanoyl)transferase] S-(2-methylpropanoyl)dihydrolipoyllysine + Thiamin diphosphate (R07600, EC 1.2.4.4). Catalysed by 2-oxoisovalerate dehydrogenase E1 component subunit alpha: LBRM_21_1810; 2-oxoisovalerate dehydrogenase E1 component subunit beta: LBRM_34_0090.
- Links Thiamin diphosphate + 4-Methyl-2-oxopentanoate and 3-Methyl-1-hydroxybutyl-ThPP. 4-Methyl-2-oxopentanoate + Thiamin diphosphate <=> 3-Methyl-1-hydroxybutyl-ThPP + CO2 (R07601, EC 1.2.4.4). Catalysed by 2-oxoisovalerate dehydrogenase E1 component subunit alpha: LBRM_21_1810; 2-oxoisovalerate dehydrogenase E1 component subunit beta: LBRM_34_0090.
- Links 3-Methyl-1-hydroxybutyl-ThPP + Enzyme N6-(lipoyl)lysine and Thiamin diphosphate + [Dihydrolipoyllysine-residue (2-methylpropanoyl)transferase] S-(3-methylbutanoyl)dihydrolipoyllysine. 3-Methyl-1-hydroxybutyl-ThPP + Enzyme N6-(lipoyl)lysine <=> [Dihydrolipoyllysine-residue (2-methylpropanoyl)transferase] S-(3-methylbutanoyl)dihydrolipoyllysine + Thiamin diphosphate (R07602, EC 1.2.4.4). Catalysed by 2-oxoisovalerate dehydrogenase E1 component subunit alpha: LBRM_21_1810; 2-oxoisovalerate dehydrogenase E1 component subunit beta: LBRM_34_0090.
- Links Thiamin diphosphate + (S)-3-Methyl-2-oxopentanoic acid and 2-Methyl-1-hydroxybutyl-ThPP. (S)-3-Methyl-2-oxopentanoic acid + Thiamin diphosphate <=> 2-Methyl-1-hydroxybutyl-ThPP + CO2 (R07603, EC 1.2.4.4). Catalysed by 2-oxoisovalerate dehydrogenase E1 component subunit alpha: LBRM_21_1810; 2-oxoisovalerate dehydrogenase E1 component subunit beta: LBRM_34_0090.
- Links 2-Methyl-1-hydroxybutyl-ThPP + Enzyme N6-(lipoyl)lysine and Thiamin diphosphate + [Dihydrolipoyllysine-residue (2-methylpropanoyl)transferase] S-(2-methylbutanoyl)dihydrolipoyllysine. 2-Methyl-1-hydroxybutyl-ThPP + Enzyme N6-(lipoyl)lysine <=> [Dihydrolipoyllysine-residue (2-methylpropanoyl)transferase] S-(2-methylbutanoyl)dihydrolipoyllysine + Thiamin diphosphate (R07604, EC 1.2.4.4). Catalysed by 2-oxoisovalerate dehydrogenase E1 component subunit alpha: LBRM_21_1810; 2-oxoisovalerate dehydrogenase E1 component subunit beta: LBRM_34_0090.
- [Dihydrolipoyllysine-residue succinyltransferase] S-glutaryldihydrolipoyllysine => Enzyme N6-(dihydrolipoyl)lysine + Glutaryl-CoA. Glutaryl-CoA + Enzyme N6-(dihydrolipoyl)lysine <=> CoA + [Dihydrolipoyllysine-residue succinyltransferase] S-glutaryldihydrolipoyllysine (R02571, EC 2.3.1.61). Catalysed by 2-oxoglutarate dehydrogenase E2 component (dihydrolipoamide succinyltransferase): LBRM_28_2620.
- [Dihydrolipoyllysine-residue succinyltransferase] S-succinyldihydrolipoyllysine => Succinyl-CoA + Enzyme N6-(dihydrolipoyl)lysine. Succinyl-CoA + Enzyme N6-(dihydrolipoyl)lysine <=> CoA + [Dihydrolipoyllysine-residue succinyltransferase] S-succinyldihydrolipoyllysine (R02570, EC 2.3.1.61). Catalysed by 2-oxoglutarate dehydrogenase E2 component (dihydrolipoamide succinyltransferase): LBRM_28_2620.
- (R)-Lipoate => Lipoyl-AMP. ATP + (R)-Lipoate <=> Diphosphate + Lipoyl-AMP (R07770, EC 6.3.1.20). Catalysed by lipoate---protein ligase: LBRM_07_1130.
- Octanoic acid => [Lipoyl-carrier protein E2]-N6-octanoyl-L-lysine. ATP + Octanoic acid + Lipoyl-carrier protein E2 <=> [Lipoyl-carrier protein E2]-N6-octanoyl-L-lysine + AMP + Diphosphate (R12429, EC 6.3.1.20). Catalysed by lipoate---protein ligase: LBRM_07_1130.
- (R)-Lipoate => Lipoylprotein. ATP + (R)-Lipoate + Glycine cleavage system H <=> Lipoylprotein + AMP + Diphosphate (R12433, EC 6.3.1.20). Catalysed by lipoate---protein ligase: LBRM_07_1130.
- Dihydrolipoate => Dihydrolipoyl-AMP. ATP + Dihydrolipoate <=> Dihydrolipoyl-AMP + Diphosphate (R12434). Catalysed by lipoate---protein ligase: LBRM_07_1130.
- (R)-Lipoate => Enzyme N6-(lipoyl)lysine. ATP + (R)-Lipoate + Lipoyl-carrier protein E2 <=> Enzyme N6-(lipoyl)lysine + AMP + Diphosphate (R12449, EC 6.3.1.20). Catalysed by lipoate---protein ligase: LBRM_07_1130.

## Modules complete in this genome
- Glycine cleavage system (M00621)
- Lipoic acid biosynthesis, plants and bacteria, octanoyl-ACP => dihydrolipoyl-E2/H (M00881)
